GMP biosynthesis in Pseudomonas moorei

Class: Purine metabolism. Proteins placed by automatic annotation (unreviewed entries).

Sub-pathway: GMP from XMP (L-Gln route)
Step 1 of 1: GMP synthase (glutamine-hydrolyzing) (EC 6.3.5.2). Genes: guaA (SAMN04490195_0438, A0A1H0Y6K6)
  XMP + L-glutamine + ATP + H2O = GMP + L-glutamate + AMP + diphosphate + 2 H(+) [RHEA:11680]
